Pyruvate fermentation to lactate in Xenopus tropicalis

Class: Fermentation. Proteins placed by automatic annotation (unreviewed entries).

Sub-pathway: (S)-lactate from pyruvate
Step 1 of 1: L-lactate dehydrogenase (EC 1.1.1.27). Genes: ldha (Q6P7L5), ldhb (TGas073h07.1-001, Q6PBE7)
  (S)-lactate + NAD(+) = pyruvate + NADH + H(+) [RHEA:23444]

Not placed at a step:
Other members. Genes: ldha (A0A8J0QHI6), ldhb (A0A8J0QIJ3)
